Glycolysis/gluconeogenesis in Hydrotalea flava isolate 2
Subsystem of AGORA2 Hydrotalea flava isolate 2, a genome-scale metabolic model of Hydrotalea flava isolate 2, version 2.01. It holds 17 reactions and 8 genes.
Reactions are grouped by the subsystem they have in other AGORA2 strains.

- Acetaldehyde + H2O + NAD+ → Acetate + 2 H+ + NADH in the cytoplasm. Aldehyde Dehydrogenase (Acetaldehyde, NAD) (EC 1.2.1.3, 1.2.1.5), encoded by BC379_RS03275.
- Acetate + ATP + CoA → Acetyl-CoA + AMP + Diphosphate in the cytoplasm. Acetyl Coenzyme A Synthetase (EC 6.2.1.1), no gene assigned.
- D-Glycerate 2-phosphate ⇌ H2O + Phosphoenolpyruvate in the cytoplasm. Enolase (EC 4.2.1.11), no gene assigned.
- ADP + H+ + Phosphoenolpyruvate → ATP + Pyruvate in the cytoplasm. Pyruvate Kinase (EC 2.7.1.40), no gene assigned.
- ATP + D-glucose → ADP + D-Glucose 6-phosphate + H+ in the cytoplasm. Hexokinase (D-Glucose:ATP) (EC 2.7.1.1, 2.7.1.2), encoded by BC379_RS03935.
- D-Glucose 6-phosphate ⇌ D-Fructose 6-phosphate in the cytoplasm. Glucose-6-Phosphate Isomerase (EC 5.3.1.9), no gene assigned.
- ATP + D-Fructose 6-phosphate → ADP + D-Fructose 1,6-bisphosphate + H+ in the cytoplasm. Phosphofructokinase (EC 2.7.1.11), no gene assigned.
- D-Fructose 1,6-bisphosphate ⇌ Dihydroxyacetone phosphate + Glyceraldehyde 3-phosphate in the cytoplasm. Fructose-Bisphosphate Aldolase (EC 4.1.2.13), encoded by BC379_RS02840.
- Dihydroxyacetone phosphate ⇌ Glyceraldehyde 3-phosphate in the cytoplasm. Triose-Phosphate Isomerase (EC 5.3.1.1), encoded by BC379_RS01900.
- Glyceraldehyde 3-phosphate + NAD+ + phosphate ⇌ 3-Phospho-D-glyceroyl phosphate + H+ + NADH in the cytoplasm. Glyceraldehyde-3-Phosphate Dehydrogenase (EC 1.2.1.12, 1.2.1.59), encoded by BC379_RS05825.
- 3-Phospho-D-glycerate + ATP ⇌ 3-Phospho-D-glyceroyl phosphate + ADP in the cytoplasm. Phosphoglycerate Kinase (EC 2.7.2.3), encoded by BC379_RS05830.
- D-Glucose 1-phosphate ⇌ D-Glucose 6-phosphate in the cytoplasm. Phosphoglucomutase (EC 5.4.2.2, 5.4.2.5, 5.4.2.8), no gene assigned.
- ATP + beta D-glucose → ADP + beta-D-glucose 6-phosphate + H+ in the cytoplasm. ATPD-glucose 6-phosphotransferase (EC 2.7.1.1), encoded by BC379_RS03935.
- beta D-Glucose 1-phosphate ⇌ beta-D-glucose 6-phosphate in the cytoplasm. phosphoglucomutase (EC 5.4.2.2), encoded by BC379_RS03605.
- dihydrolipoamide + NAD+ → H+ + lipoamide + NADH in the cytoplasm. pyruvate dehydrogenase (dihydrolipoamide dehydrogenase) (EC 1.8.1.4), encoded by BC379_RS02145 or BC379_RS02145.
- D-Glycerate 2-phosphate ⇌ 3-Phospho-D-glycerate in the cytoplasm. Phosphoglycerate Mutase (EC 5.4.2.1, 5.4.2.11, 5.4.2.12), no gene assigned.
- D-Glyceraldehyde + H2O + NAD+ ⇌ D-glycerate + 2 H+ + NADH in the cytoplasm. D-Glyceraldehyde:NAD+ Oxidoreductase Ec:1.2.1.3, encoded by BC379_RS03275.